Organism: Ananas comosus
Source: MapMan bin assignment (PLAZA 5.0)

Metal cation transporter (2):
Aco031822 LOC109725606

Metal cation transporter (1):
LOC109727643

Iron cation transporter (4):
- Aco003176
- Aco016267
- Aco029280
- LOC109719152 (vacuolar iron transporter homolog 4-like)

MapMan bin: Solute transport > carrier-mediated transport > VIT family
Identifier: 24.2.12
Parent bin: Solute transport > carrier-mediated transport
Child terms with annotated genes: Solute transport > carrier-mediated transport > VIT family > metal cation transporter (VIT) (2); Solute transport > carrier-mediated transport > VIT family > metal cation transporter (MEB) (1); Solute transport > carrier-mediated transport > VIT family > iron cation transporter (VTL) (4)
